D-alanine biosynthesis in Nocardia bhagyanarayanae

Class: Amino-acid biosynthesis. Proteins placed by automatic annotation (unreviewed entries).

Sub-pathway: D-alanine from L-alanine
Step 1 of 1: alanine racemase (EC 5.1.1.1). Genes: FB390_0254 (A0A543F4H0)
  L-alanine = D-alanine [RHEA:20249]
